# Protein modification > glycosylation > N-linked glycosylation > paucimannosidic N-glycan formation > beta-N-acetylhexosaminidase (HEXO)

Organism: Pisum sativum
Source: MapMan bin assignment (PLAZA 5.0)

Genes assigned to this bin (4):
Psat1g130120, Psat3g185000, Psat6g237080, Psat6g237280

Identifier: 18.1.1.7.1
Parent bin: Protein modification > glycosylation > N-linked glycosylation > paucimannosidic N-glycan formation
